Pathway: Phosphotransferase system (PTS) - Archangium violaceum
KEGG pathway avm02060
Organism: Archangium violaceum (Prokaryotes > Bacteria > Myxococcota > Archangium)
The steps and any description are KEGG's general ones. This genome's genes are matched to them by orthology.
Class: Environmental Information Processing > Membrane transport

The phosphoenolpyruvate (PEP)-dependent phosphotransferase system (PTS) is a major mechanism used by bacteria for uptake of carbohydrates, particularly hexoses, hexitols, and disaccharides, where the source of energy is from PEP. The PTS consists of two general components, enzyme I (EI) and histidine phosphocarrier protein (HPr), and of membrane-bound sugar specific permeases (enzymes II). Each enzyme II (EII) complex consists of one or two hydrophobic integral membrane domains (domains C and D) and two hydrophilic domains (domains A and B). EII complexes may exist as distinct proteins or as a single multidomain protein. The PTS catalyzes the uptake of carbohydrates and their conversion into their respective phosphoesters during transport. There are four successive phosphoryl transfers in the PTS. Initial autophosphorylation of EI, using PEP as a substrate, is followed by transfer of the phosphoryl group from EI to HPr. EIIA catalyzes the self-phosphoryl transfer from HPr after which the phosphoryl group is transferred to histidine or cysteine residues of EIIB. The sugar is transported through the membrane-bound EIIC and is phosphorylated by the appropriate sugar-specific EIIB.

[Interactions and regulation (reference wiring, genes placed by orthology)]
* Key: -> activation, -| inhibition, => induced expression, =| repressed expression, --- binding, -+- dissociation, ..> indirect effect, -/- lost interaction, ... state change.
* ptsP -> JQX13_06540 [ptsH] (phosphorylation)
* JQX13_06540 [ptsH] -> JQX13_32150 [nagE]; the complex of JQX13_06545 [manZ] + JQX13_06560 [manXa] (phosphorylation)
* The complex of JQX13_06545 [manZ] + JQX13_06560 [manXa] is linked to D-Mannose 6-phosphate (relation type not given)
* JQX13_32150 [nagE] is linked to N-Acetyl-D-glucosamine 6-phosphate (relation type not given)
* ptsP -> ptsP/JQX13_06540 [ptsH] (phosphorylation)
* ptsP/JQX13_06540 [ptsH] -> JQX13_18070 [fruA] (phosphorylation)
* D-Mannose is linked to the complex of JQX13_06545 [manZ] + JQX13_06560 [manXa] (relation type not given)
* pfkB is linked to beta-D-Fructose 1,6-bisphosphate (relation type not given)
* N-Acetyl-D-glucosamine is linked to JQX13_32150 [nagE] (relation type not given)
* Nitrogen is linked to JQX13_12150 [ptsN]/JQX13_23640 [ptsN] (relation type not given)

[Genes]
* ptsP (JQX13_06535): phosphoenolpyruvate--protein phosphotransferase [K08483; EC 2.7.3.9]
* JQX13_06540: HPr family phosphocarrier protein [K02784]
* JQX13_32150: PTS transporter subunit EIIC [K02804; EC 2.7.1.193]
* JQX13_06560: PTS sugar transporter subunit IIA [K02793; EC 2.7.1.191]
* JQX13_06545: PTS system mannose/fructose/sorbose family transporter subunit IID [K02796]
* ptsP (JQX13_18060): phosphoenolpyruvate--protein phosphotransferase [K23993; EC 2.7.3.9, 2.7.1.202]
* ptsP (JQX13_32155): phosphoenolpyruvate--protein phosphotransferase [K23993; EC 2.7.3.9, 2.7.1.202]
* JQX13_18070: PTS fructose-like transporter subunit IIB [K02770; EC 2.7.1.202]
* pfkB (JQX13_18065): 1-phosphofructokinase [K00882; EC 2.7.1.56]
* JQX13_12150: PTS sugar transporter subunit IIA [K02806; EC 2.7.1.-]
* JQX13_23640: PTS sugar transporter subunit IIA [K02806; EC 2.7.1.-]
